Pathway: O-Antigen repeat unit biosynthesis - Enterobacter chuandaensis
KEGG pathway echu00542
Organism: Enterobacter chuandaensis (Prokaryotes > Bacteria > Enterobacteria > Enterobacter)
Derived from the reference map by orthology, which does not show that the pathway is active here.
Only part of this genome's gene assignments is listed here.
Class: Metabolism > Glycan biosynthesis and metabolism

Genes:
  wecA (RQP59_08245): UDP-GlcNAc:undecaprenyl-phosphate/decaprenyl-phosphate GlcNAc-1-phosphate transferase [K02851; EC 2.7.8.33, 2.7.8.35]
  wecA (RQP59_22880): UDP-GlcNAc:undecaprenyl-phosphate/decaprenyl-phosphate GlcNAc-1-phosphate transferase [K02851; EC 2.7.8.33, 2.7.8.35]
